# Vancomycin resistance - Streptomyces caniscabiei
KEGG pathway scae01502
Organism: Streptomyces caniscabiei (Prokaryotes > Bacteria > Actinomycetota > Streptomyces)
Projected from a reference pathway through KEGG orthologs, so not all of it need apply to this organism.
Class: Human Diseases > Drug resistance: antimicrobial

Vancomycin (VCM) is a glycopeptide antibiotic agent that inhibits the synthesis of peptidolgycan in the production of bacterial cell walls. It is active in most Gram-positive bacteria and acts by binding to the D-Ala-D-Ala C-terminus of pentapeptide, thus blocking the addition of subunits to the peptidoglycan backbone. The resistance to VCM was first described among enterococci in the late 1980s in Europe. Subsequently, vancomycin-resistant enteococci (VRE) have been observed in many countries. The genes encoding resistance are carried on plasmids that can tranfer themselves from cell to cell and on tranponsons that can jump from plamids to the chromosome. Up to now, at least six resistance operon types are characterized, namely VanA, VanB, VanC, VanD, VanE and VanG. The VanA and VanB operons are detected on plasmids or in the chromosome, whereas the rest are found in the chromosome. In addition, Streptomyces, which is non-pathogenic, non-glycopeptide-producing actinomycete, also shows high-level resistance to VCM. In Streptomyces, novel genes (vanK and vanJ) are characterized with no counterparts found in the resistance clusters of pathogenic bacteria. The expression of vancomycin resistance pathway is induced by the VanS-VanR two component system, and D-Ala-D-Lac or D-Ala-D-Ser dipsipeptides are formed in place of D-Ala-D-Ala dipeptide. Thus, VCM cannot bind to pentadepsipeptide[D-Lac] or pentadepsipeptide[D-Ser]. The D-Ala-D-Lac variation shows high levels of resistance to VCM, especially in VanA type, wheras the D-Ala-D-Ser variation shows low levels of resistance. The modified pepidoglycan can interact with cross-linking enzymes (PBPs), thus cell wall is successfully formed.

[Interactions and regulation (reference wiring, genes placed by orthology)]
Key: -> activation, -| inhibition, => induced expression, =| repressed expression, --- binding, -+- dissociation, ..> indirect effect, -/- lost interaction, ... state change.
Vancomycin is linked to IHE65_05525 [vanSAc] (relation type not given)
IHE65_05525 [vanSAc] -> IHE65_05530 [vanRAc] (phosphorylation)
IHE65_05530 [vanRAc] => IHE65_43365 [vanX]/IHE65_30425 [vanX]

[Genes]
IHE65_05525: HAMP domain-containing sensor histidine kinase [K18351; EC 2.7.13.3]
IHE65_05530: response regulator transcription factor [K18352]
IHE65_43365: M15 family metallopeptidase [K08641; EC 3.4.13.22]
IHE65_30425: M15 family metallopeptidase [K08641; EC 3.4.13.22]
IHE65_12415: D-alanine--D-alanine ligase [K01921; EC 6.3.2.4]
alr (IHE65_17285): alanine racemase [K01775; EC 5.1.1.1]
murF (IHE65_33360): UDP-N-acetylmuramoyl-tripeptide--D-alanyl-D-alanine ligase [K01929; EC 6.3.2.10]
mraY (IHE65_43200): phospho-N-acetylmuramoyl-pentapeptide-transferase [K01000; EC 2.7.8.13]
mraY (IHE65_33365): phospho-N-acetylmuramoyl-pentapeptide-transferase [K01000; EC 2.7.8.13]
murG (IHE65_33380): undecaprenyldiphospho-muramoylpentapeptide beta-N-acetylglucosaminyltransferase [K02563; EC 2.4.1.227]
IHE65_32525: endonuclease/exonuclease/phosphatase family protein [K18353]
IHE65_05535: endonuclease/exonuclease/phosphatase family protein [K18353]
IHE65_42260: endonuclease/exonuclease/phosphatase family protein [K18353]
